MapMan bin: Phytohormone action > abscisic acid > perception and signalling > perception modulator (SOAR)
Species: Triticum turgidum
Database: MapMan bin assignment (PLAZA 5.0)
Identifier: 11.1.2.7
Parent bin: Phytohormone action > abscisic acid > perception and signalling

Genes assigned to this bin (3):
- TRITD5Av1G022790
- TRITD5Bv1G023260
- TRITD5Bv1G023780
